L-leucine degradation in Blastomyces parvus

Class: Amino-acid degradation. Proteins placed by automatic annotation (unreviewed entries).

Sub-pathway: (S)-3-hydroxy-3-methylglutaryl-CoA from 3-isovaleryl-CoA
Step 2 of 3: methylcrotonoyl-CoA carboxylase (EC 6.4.1.4). Genes: GX51_03257 (A0A2B7X8H3)
  3-methylbut-2-enoyl-CoA + hydrogencarbonate + ATP = 3-methyl-(2E)-glutaconyl-CoA + ADP + phosphate + H(+) [RHEA:13589]

Not placed at a step:
Member: propionyl-CoA carboxylase (EC 6.4.1.3). Genes: GX51_02352 (A0A2B7XCZ6)
  butanoyl-CoA + hydrogencarbonate + ATP = (2S)-ethylmalonyl-CoA + ADP + phosphate + H(+) [RHEA:59520]
  propanoyl-CoA + hydrogencarbonate + ATP = (S)-methylmalonyl-CoA + ADP + phosphate + H(+) [RHEA:23720]
